UDP-N-acetyl-alpha-D-glucosamine biosynthesis in Streptobacillus moniliformis DSM 12112

Class: Nucleotide-sugar biosynthesis. Proteins placed by automatic annotation (unreviewed entries).

Sub-pathway: UDP-N-acetyl-alpha-D-glucosamine from N-acetyl-alpha-D-glucosamine 1-phosphate
Step 1 of 1: UDP-N-acetylglucosamine diphosphorylase (EC 2.7.7.23); glucosamine-1-phosphate N-acetyltransferase (EC 2.3.1.157). Genes: glmU (Smon_1438, D1AVW1)
  N-acetyl-alpha-D-glucosamine 1-phosphate + UTP + H(+) = UDP-N-acetyl-alpha-D-glucosamine + diphosphate [RHEA:13509]
  alpha-D-glucosamine 1-phosphate + acetyl-CoA = N-acetyl-alpha-D-glucosamine 1-phosphate + CoA + H(+) [RHEA:13725]
